Pathway: Lipoic acid metabolism - Pseudoalteromonas arctica
KEGG pathway part00785
Organism: Pseudoalteromonas arctica (Prokaryotes > Bacteria > other Gammaproteobacteria > Pseudoalteromonas)
Genes are placed on KEGG's reference pathway by orthology. The organism may not use every step.
Class: Metabolism > Metabolism of cofactors and vitamins

Pyruvate oxidation, pyruvate => acetyl-CoA (module M00307, complete in this genome):
Step 1: Pyruvate + Thiamin diphosphate => 2-(alpha-Hydroxyethyl)thiamine diphosphate. Pyruvate + Thiamin diphosphate <=> 2-(alpha-Hydroxyethyl)thiamine diphosphate + CO2 (R00014, EC 1.2.4.1). Catalysed by pyruvate dehydrogenase E1 component: aceE (PARC_a3508).
Step 2: 2-(alpha-Hydroxyethyl)thiamine diphosphate + Enzyme N6-(lipoyl)lysine <=> [Dihydrolipoyllysine-residue acetyltransferase] S-acetyldihydrolipoyllysine + Thiamin diphosphate (R03270, EC 1.2.4.1). Catalysed by pyruvate dehydrogenase E1 component: aceE.
Step 3: [Dihydrolipoyllysine-residue acetyltransferase] S-acetyldihydrolipoyllysine => Acetyl-CoA + Enzyme N6-(dihydrolipoyl)lysine. Acetyl-CoA + Enzyme N6-(dihydrolipoyl)lysine <=> CoA + [Dihydrolipoyllysine-residue acetyltransferase] S-acetyldihydrolipoyllysine (R02569, EC 2.3.1.12). Catalysed by pyruvate dehydrogenase E2 component (dihydrolipoyllysine-residue acetyltransferase): pdhC (PARC_a3505).
* Alternative to steps 1-3: Pyruvate => Acetyl-CoA. Pyruvate + CoA + NAD+ <=> Acetyl-CoA + CO2 + NADH + H+ (R00209, EC 1.2.1.104). Catalysed by pyruvate dehydrogenase E1 component: aceE; dihydrolipoyl dehydrogenase: pdhD (PARC_a1028), pdhD (PARC_a3502); pyruvate dehydrogenase E2 component (dihydrolipoyllysine-residue acetyltransferase): pdhC.
Step 4: Enzyme N6-(dihydrolipoyl)lysine <=> Enzyme N6-(lipoyl)lysine. Enzyme N6-(dihydrolipoyl)lysine + NAD+ <=> Enzyme N6-(lipoyl)lysine + NADH + H+ (R07618, EC 1.8.1.4). Catalysed by dihydrolipoyl dehydrogenase: pdhD.

Lipoic acid biosynthesis, plants and bacteria, octanoyl-ACP => dihydrolipoyl-E2/H (module M00881, complete in this genome):
Step 1: Octanoyl-[acp] => [Lipoyl-carrier protein E2]-N6-octanoyl-L-lysine. Octanoyl-[acp] + Lipoyl-carrier protein E2 <=> [Lipoyl-carrier protein E2]-N6-octanoyl-L-lysine + Acyl-carrier protein (R12427, EC 2.3.1.181). Catalysed by lipoyl(octanoyl) transferase: lipB (PARC_a2710).
Step 2: [Lipoyl-carrier protein E2]-N6-octanoyl-L-lysine => Enzyme N6-(dihydrolipoyl)lysine. [Lipoyl-carrier protein E2]-N6-octanoyl-L-lysine + [Fe-S] cluster scaffold protein carrying a [4Fe-4S]2+ cluster + 2 S-Adenosyl-L-methionine + 2 Reduced [2Fe-2S] ferredoxin + 8 H+ <=> Enzyme N6-(dihydrolipoyl)lysine + [Fe-S] cluster scaffold protein + 2 Hydrogen sulfide + 4 Fe2+ + 2 L-Methionine + 2 5'-Deoxyadenosine + 2 Oxidized [2Fe-2S] ferredoxin (R12423, EC 2.8.1.8). Catalysed by lipoyl synthase: lipA (PARC_a2711).
Step 3: From the substrate of step 1: Octanoyl-[acp] => [Glycine cleavage system H]-N6-octanoyl-L-lysine. Octanoyl-[acp] + Glycine cleavage system H <=> [Glycine cleavage system H]-N6-octanoyl-L-lysine + Acyl-carrier protein (R12428, EC 2.3.1.181). Catalysed by lipoyl(octanoyl) transferase: lipB.
Step 4: [Glycine cleavage system H]-N6-octanoyl-L-lysine => Dihydrolipoylprotein. [Glycine cleavage system H]-N6-octanoyl-L-lysine + [Fe-S] cluster scaffold protein carrying a [4Fe-4S]2+ cluster + 2 S-Adenosyl-L-methionine + 2 Reduced [2Fe-2S] ferredoxin + 8 H+ <=> Dihydrolipoylprotein + [Fe-S] cluster scaffold protein + 2 Hydrogen sulfide + 4 Fe2+ + 2 L-Methionine + 2 5'-Deoxyadenosine + 2 Oxidized [2Fe-2S] ferredoxin (R12424, EC 2.8.1.8). Catalysed by lipoyl synthase: lipA.

Glycine cleavage system (module M00621, complete in this genome):
Step 1: Glycine + Lipoylprotein <=> [Protein]-S8-aminomethyldihydrolipoyllysine + CO2 (R03425, EC 1.4.4.2). Catalysed by glycine cleavage system P protein (glycine dehydrogenase): gcvP (PARC_a0776).
Step 2: [Protein]-S8-aminomethyldihydrolipoyllysine + Tetrahydrofolate <=> Dihydrolipoylprotein + 5,10-Methylenetetrahydrofolate + Ammonia (R04125, EC 2.1.2.10). Catalysed by glycine cleavage system T protein (aminomethyltransferase): gcvT (PARC_a0774).
Step 3: Dihydrolipoylprotein <=> Lipoylprotein. Dihydrolipoylprotein + NAD+ <=> Lipoylprotein + NADH + H+ (R03815, EC 1.8.1.4). Catalysed by dihydrolipoyl dehydrogenase: pdhD.
Step 4: From the substrate of step 2: Glycine + Tetrahydrofolate => Ammonia + 5,10-Methylenetetrahydrofolate. Glycine + Tetrahydrofolate + NAD+ <=> 5,10-Methylenetetrahydrofolate + Ammonia + CO2 + NADH + H+ (R01221, EC 1.4.1.27). Catalysed by glycine cleavage system P protein (glycine dehydrogenase): gcvP; dihydrolipoyl dehydrogenase: pdhD; glycine cleavage system T protein (aminomethyltransferase): gcvT; glycine cleavage system H protein: gcvH (PARC_a0775).

Further reactions:
* Links Enzyme N6-(dihydrolipoyl)lysine + 2-Methylpropanoyl-CoA and [Dihydrolipoyllysine-residue (2-methylpropanoyl)transferase] S-(2-methylpropanoyl)dihydrolipoyllysine. 2-Methylpropanoyl-CoA + Enzyme N6-(dihydrolipoyl)lysine <=> CoA + [Dihydrolipoyllysine-residue (2-methylpropanoyl)transferase] S-(2-methylpropanoyl)dihydrolipoyllysine (R02662, EC 2.3.1.168). Catalysed by 2-oxoisovalerate dehydrogenase E2 component (dihydrolipoyl transacylase): bkdB (PARC_a1892).
* Links Enzyme N6-(dihydrolipoyl)lysine + (S)-2-Methylbutanoyl-CoA and [Dihydrolipoyllysine-residue (2-methylpropanoyl)transferase] S-(2-methylbutanoyl)dihydrolipoyllysine. (S)-2-Methylbutanoyl-CoA + Enzyme N6-(dihydrolipoyl)lysine <=> CoA + [Dihydrolipoyllysine-residue (2-methylpropanoyl)transferase] S-(2-methylbutanoyl)dihydrolipoyllysine (R03174, EC 2.3.1.168). Catalysed by 2-oxoisovalerate dehydrogenase E2 component (dihydrolipoyl transacylase): bkdB.
* Links Enzyme N6-(dihydrolipoyl)lysine + 3-Methylbutanoyl-CoA and [Dihydrolipoyllysine-residue (2-methylpropanoyl)transferase] S-(3-methylbutanoyl)dihydrolipoyllysine. 3-Methylbutanoyl-CoA + Enzyme N6-(dihydrolipoyl)lysine <=> CoA + [Dihydrolipoyllysine-residue (2-methylpropanoyl)transferase] S-(3-methylbutanoyl)dihydrolipoyllysine (R04097, EC 2.3.1.168). Catalysed by 2-oxoisovalerate dehydrogenase E2 component (dihydrolipoyl transacylase): bkdB.
* 2-Oxoglutarate + Thiamin diphosphate => 3-Carboxy-1-hydroxypropyl-ThPP. 2-Oxoglutarate + Thiamin diphosphate <=> 3-Carboxy-1-hydroxypropyl-ThPP + CO2 (R00621, EC 1.2.4.2). Catalysed by 2-oxoglutarate dehydrogenase E1 component: sucA (PARC_a1871).
* 3-Carboxy-1-hydroxypropyl-ThPP + Enzyme N6-(lipoyl)lysine <=> [Dihydrolipoyllysine-residue succinyltransferase] S-succinyldihydrolipoyllysine + Thiamin diphosphate (R03316, EC 1.2.4.2). Catalysed by 2-oxoglutarate dehydrogenase E1 component: sucA.
* Links Thiamin diphosphate + 3-Methyl-2-oxobutanoic acid and 2-Methyl-1-hydroxypropyl-ThPP. 3-Methyl-2-oxobutanoic acid + Thiamin diphosphate <=> 2-Methyl-1-hydroxypropyl-ThPP + CO2 (R07599, EC 1.2.4.4). Catalysed by 2-oxoisovalerate dehydrogenase E1 component subunit alpha: bkdA1 (PARC_a1890); 2-oxoisovalerate dehydrogenase E1 component subunit beta: bkdA2 (PARC_a1891).
* Links 2-Methyl-1-hydroxypropyl-ThPP + Enzyme N6-(lipoyl)lysine and Thiamin diphosphate + [Dihydrolipoyllysine-residue (2-methylpropanoyl)transferase] S-(2-methylpropanoyl)dihydrolipoyllysine. 2-Methyl-1-hydroxypropyl-ThPP + Enzyme N6-(lipoyl)lysine <=> [Dihydrolipoyllysine-residue (2-methylpropanoyl)transferase] S-(2-methylpropanoyl)dihydrolipoyllysine + Thiamin diphosphate (R07600, EC 1.2.4.4). Catalysed by 2-oxoisovalerate dehydrogenase E1 component subunit alpha: bkdA1; 2-oxoisovalerate dehydrogenase E1 component subunit beta: bkdA2.
* Links Thiamin diphosphate + 4-Methyl-2-oxopentanoate and 3-Methyl-1-hydroxybutyl-ThPP. 4-Methyl-2-oxopentanoate + Thiamin diphosphate <=> 3-Methyl-1-hydroxybutyl-ThPP + CO2 (R07601, EC 1.2.4.4). Catalysed by 2-oxoisovalerate dehydrogenase E1 component subunit alpha: bkdA1; 2-oxoisovalerate dehydrogenase E1 component subunit beta: bkdA2.
* Links 3-Methyl-1-hydroxybutyl-ThPP + Enzyme N6-(lipoyl)lysine and Thiamin diphosphate + [Dihydrolipoyllysine-residue (2-methylpropanoyl)transferase] S-(3-methylbutanoyl)dihydrolipoyllysine. 3-Methyl-1-hydroxybutyl-ThPP + Enzyme N6-(lipoyl)lysine <=> [Dihydrolipoyllysine-residue (2-methylpropanoyl)transferase] S-(3-methylbutanoyl)dihydrolipoyllysine + Thiamin diphosphate (R07602, EC 1.2.4.4). Catalysed by 2-oxoisovalerate dehydrogenase E1 component subunit alpha: bkdA1; 2-oxoisovalerate dehydrogenase E1 component subunit beta: bkdA2.
* Links Thiamin diphosphate + (S)-3-Methyl-2-oxopentanoic acid and 2-Methyl-1-hydroxybutyl-ThPP. (S)-3-Methyl-2-oxopentanoic acid + Thiamin diphosphate <=> 2-Methyl-1-hydroxybutyl-ThPP + CO2 (R07603, EC 1.2.4.4). Catalysed by 2-oxoisovalerate dehydrogenase E1 component subunit alpha: bkdA1; 2-oxoisovalerate dehydrogenase E1 component subunit beta: bkdA2.
* Links 2-Methyl-1-hydroxybutyl-ThPP + Enzyme N6-(lipoyl)lysine and Thiamin diphosphate + [Dihydrolipoyllysine-residue (2-methylpropanoyl)transferase] S-(2-methylbutanoyl)dihydrolipoyllysine. 2-Methyl-1-hydroxybutyl-ThPP + Enzyme N6-(lipoyl)lysine <=> [Dihydrolipoyllysine-residue (2-methylpropanoyl)transferase] S-(2-methylbutanoyl)dihydrolipoyllysine + Thiamin diphosphate (R07604, EC 1.2.4.4). Catalysed by 2-oxoisovalerate dehydrogenase E1 component subunit alpha: bkdA1; 2-oxoisovalerate dehydrogenase E1 component subunit beta: bkdA2.
* [Dihydrolipoyllysine-residue succinyltransferase] S-glutaryldihydrolipoyllysine => Enzyme N6-(dihydrolipoyl)lysine + Glutaryl-CoA. Glutaryl-CoA + Enzyme N6-(dihydrolipoyl)lysine <=> CoA + [Dihydrolipoyllysine-residue succinyltransferase] S-glutaryldihydrolipoyllysine (R02571, EC 2.3.1.61). Catalysed by 2-oxoglutarate dehydrogenase E2 component (dihydrolipoamide succinyltransferase): sucB (PARC_a1873).
* [Dihydrolipoyllysine-residue succinyltransferase] S-succinyldihydrolipoyllysine => Succinyl-CoA + Enzyme N6-(dihydrolipoyl)lysine. Succinyl-CoA + Enzyme N6-(dihydrolipoyl)lysine <=> CoA + [Dihydrolipoyllysine-residue succinyltransferase] S-succinyldihydrolipoyllysine (R02570, EC 2.3.1.61). Catalysed by 2-oxoglutarate dehydrogenase E2 component (dihydrolipoamide succinyltransferase): sucB.

Modules complete in this genome:
* Glycine cleavage system (M00621)
* Pyruvate oxidation, pyruvate => acetyl-CoA (M00307)
* Lipoic acid biosynthesis, plants and bacteria, octanoyl-ACP => dihydrolipoyl-E2/H (M00881)
